RNA Polymerase II Pre-transcription Events

Organism: Gallus gallus
Source: Reactome R-GGA-674695

Inferred computationally, by protein orthology, from the curated human pathway; names of forms and residue numbers follow that pathway's proteins.

Part of: RNA Polymerase II Transcription

References, PMID: 14969722

Steps, following the curated links (steps without a link are placed after those that make their inputs):

1. 7-14 nt. Backtracking of Pol II complex on the template leading to elongation arrest
Equation: Processive elongation complex → Processive elongation complex
Compartment: nucleoplasm
Where:
  Processive elongation complex = complex of NELF complex, CTDP1, Elongin Complex, AFF4, IWS1, MLLT1, FACT complex, EAF2, Elongating transcript in processive Pol II mediated elongation, NTP(4-), ELL (RCJMB04_5a13), PAF1C, P-TEFb complex, EAF1, DSIF complex, SUPT6H, RNA Polymerase II holoenzyme complex (hyperphosphorylated):TFIIF complex, MLLT3, TCEA1
  NELF complex = complex of NELFA, NELFCD (RCJMB04_24d13), NELFB (RCJMB04_5l5), NELFE
  Elongin Complex = complex of TCEB3 (RCJMB04_27k21), Elongin B:C complex
  Elongin B:C complex = complex of TCEB1 (RCJMB04_15n2), ELOB
  FACT complex = complex of SSRP1, Ghost homologue of SUPT16H
  NTP(4-) = nucleoside 5'-triphoshate(4-)
  PAF1C = complex of CDC73, CTR9, WDR61, PAF1, Ghost homologue of RTF1, LEO1
  P-TEFb complex = complex of CDK9, CCNT1,CCNT2,CCNK
  CCNT1,CCNT2,CCNK = any of CCNK, CCNT1, CCNT2
  DSIF complex = complex of SUPT4H1, phospho-SUPT5H
  phospho-SUPT5H: with phosphorylated residue
  RNA Polymerase II holoenzyme complex (hyperphosphorylated):TFIIF complex = complex of TFIIF, RNA Polymerase II holoenzyme complex (hyperphosphorylated)
  TFIIF = complex of GTF2F2, Ghost homologue of GTF2F1
  RNA Polymerase II holoenzyme complex (hyperphosphorylated) = complex of POLR2I, POLR2B, POLR2F, Ghost homologue of POLR2K, POLR2E, POLR2C, POLR2L, Ghost homologue of p-S2,S5(CTD)-POLR2A, POLR2D, Ghost homologue of POLR2J, Ghost homologue of POLR2G, POLR2H
References, PMID: 12676794
Follows, from another pathway: Addition of nucleotides leads to transcript elongation (in RNA Polymerase II Transcription Elongation)
Followed by: step 2, step 5

2. TFIIS-mediated recovery of elongation from arrest
Equation: Processive elongation complex → Processive elongation complex
Compartment: nucleoplasm
References, PMID: 12676794
Leads on, in another pathway, to: Pol II elongation complex moves on the template as transcript elongates (in RNA Polymerase II Transcription Elongation)

3. 2-4 nt.backtracking of Pol II complex on the template leading to elongation pausing
Equation: Processive elongation complex → Paused processive elongation complex
Compartment: nucleoplasm
Where:
  Paused processive elongation complex = complex of NELF complex, CTDP1, Elongin Complex, AFF4, IWS1, MLLT1, FACT complex, EAF2, Elongating transcript in processive Pol II mediated elongation, ELL (RCJMB04_5a13), PAF1C, P-TEFb complex, EAF1, DSIF complex, SUPT6H, RNA Polymerase II holoenzyme complex (hyperphosphorylated):TFIIF complex, MLLT3, TCEA1
References, PMID: 12676794
Follows, from another pathway: Addition of nucleotides leads to transcript elongation (in RNA Polymerase II Transcription Elongation)
Followed by: step 4

4. Resumption of elongation after recovery from pausing
Equation: Paused processive elongation complex → Processive elongation complex
Compartment: nucleoplasm
References, PMID: 12676794
Leads on, in another pathway, to: Pol II elongation complex moves on the template as transcript elongates (in RNA Polymerase II Transcription Elongation)

5. Abortive termination of elongation after arrest
Equation: Processive elongation complex → Aborted elongation complex after arrest
Compartment: nucleoplasm
Where:
  Aborted elongation complex after arrest = complex of NELF complex, CTDP1, Elongin Complex, AFF4, IWS1, MLLT1, RNA Polymerase II holoenzyme complex (hyperphosphorylated), FACT complex, EAF2, Elongating transcript in processive Pol II mediated elongation, ELL (RCJMB04_5a13), PAF1C, P-TEFb complex, EAF1, DSIF complex, SUPT6H, MLLT3, TFIIF, TCEA1
References, PMID: 12676794

6. Formation of Elongin BC complex
Equation: TCEB1 (RCJMB04_15n2) + ELOB → Elongin B:C complex
Compartment: nucleoplasm
References, PMID: 7660122, 7660129, 7660130
Followed by: step 7

7. Formation of Elongin complex
Equation: TCEB3 (RCJMB04_27k21) + Elongin B:C complex → Elongin Complex
Compartment: nucleoplasm
References, PMID: 7660122, 7660129, 7660130

8. Formation of DSIF complex
Equation: SUPT4H1 + phospho-SUPT5H → DSIF complex
Compartment: nucleoplasm
References, PMID: 9450929

9. Formation of NELF complex
Equation: NELFA + NELFCD (RCJMB04_24d13) + NELFB (RCJMB04_5l5) + NELFE → NELF complex
Compartment: nucleoplasm
References, PMID: 10199401

10. Fall Back to Closed Pre-initiation Complex
Equation: pol II open pre-initiation complex → pol II closed pre-initiation complex
Compartment: nucleoplasm
Where:
  pol II open pre-initiation complex = complex of TFIIE, GTF2B, TFIID, TFIIH, Open DNA -10 to +2 containing RNA Polymerase II promoter, RNA Polymerase II (unphosphorylated):TFIIF complex, TFIIA
  TFIIE = complex of GTF2E1, GTF2E2 (RCJMB04_27j8)
  TFIID = complex of TAF12, TAF13 (RCJMB04_1g22), TAF5 (RCJMB04_15p4), TBP, TAF3, TAF11, TAF9(1-264), TAF10, TAF9(1-251), TAF15, TAF4B, Ghost homologue of TAF6, TAF2, TAF4, TAF1, TAF8, TAF7
  TFIIH = complex of CAK, A0A8V0X772, GTF2H5, GTF2H2, Ghost homologue of ERCC2, GTF2H3, ERCC3, GTF2H1
  CAK = complex of MNAT1, CCNH, CDK7
  RNA Polymerase II (unphosphorylated):TFIIF complex = complex of RNA Polymerase II holoenzyme complex (unphosphorylated), TFIIF
  RNA Polymerase II holoenzyme complex (unphosphorylated) = complex of POLR2I, POLR2B, POLR2F, Ghost homologue of POLR2K, POLR2C, POLR2E, POLR2L, Ghost homologue of POLR2A, POLR2D, Ghost homologue of POLR2J, Ghost homologue of POLR2G, POLR2H
  TFIIA = complex of GTF2A2, GTF2A1(1-274), GTF2A1(275-376)
  pol II closed pre-initiation complex = complex of TFIIE, TFIIH, pol II promoter:TFIID:TFIIA:TFIIB:Pol II:TFIIF complex
  pol II promoter:TFIID:TFIIA:TFIIB:Pol II:TFIIF complex = complex of RNA Polymerase II (unphosphorylated):TFIIF complex, pol II promoter:TFIID:TFIIA:TFIIB complex
  pol II promoter:TFIID:TFIIA:TFIIB complex = complex of GTF2B, pol II promoter:TFIID complex, TFIIA
  pol II promoter:TFIID complex = complex of DNA containing RNA Polymerase II promoter, TFIID
References, PMID: 2449431
Follows, from another pathway: RNA Polymerase II Promoter Opening: First Transition (in RNA Polymerase II Transcription Initiation And Promoter Clearance)

11. Formation of P-TEFb complex
Equation: CDK9 + CCNT1,CCNT2,CCNK → P-TEFb complex
Compartment: nucleoplasm
References, PMID: 11884399
Leads on, in another pathway, to: Hyperphosphorylation (Ser2) of RNA Pol II CTD by P-TEFb complex (in Formation of RNA Pol II elongation complex)

12. Abortive termination of early transcription elongation by DSIF:NELF
Equation: DSIF:NELF:early elongation complex → DSIF:NELF:early elongation complex
Compartment: nucleoplasm
Where:
  DSIF:NELF:early elongation complex = complex of NELF complex, RNA Pol II (hypophosphorylated) complex bound to DSIF protein
  RNA Pol II (hypophosphorylated) complex bound to DSIF protein = complex of DSIF complex, RNA Pol II (hypophosphorylated):capped pre-mRNA complex
  RNA Pol II (hypophosphorylated):capped pre-mRNA complex = complex of CTDP1, capped pre-mRNA, RNA Polymerase II holoenzyme complex (hypophosphorylated):TFIIF complex, Cap Binding Complex (CBC)
  RNA Polymerase II holoenzyme complex (hypophosphorylated):TFIIF complex = complex of POLR2B, POLR2F, Ghost homologue of POLR2K, POLR2D, Ghost homologue of POLR2J, POLR2I, POLR2E, POLR2C, POLR2L, Ghost homologue of p-S5(CTD)-POLR2A, TFIIF, Ghost homologue of POLR2G, POLR2H
  Cap Binding Complex (CBC) = complex of NCBP1, NCBP2
References, PMID: 12676794, 10916156

Participating genes (69): A0A8V0X772, AFF4, CCNH, CCNK, CCNT1, CCNT2, CDC73, CDK7, CDK9, CTDP1, CTR9, EAF1, EAF2, ELOB, ERCC3, GTF2A1, GTF2A2, GTF2B, GTF2E1, GTF2F2, GTF2H1, GTF2H2, GTF2H3, GTF2H5, IWS1, LEO1, MLLT1, MLLT3, MNAT1, NCBP1, NCBP2, NELFA, NELFE, PAF1, POLR2B, POLR2C, POLR2D, POLR2E, POLR2F, POLR2H, POLR2I, POLR2L, RCJMB04_15n2, RCJMB04_15p4, RCJMB04_1g22, RCJMB04_24d13, RCJMB04_27j8, RCJMB04_27k21, RCJMB04_5a13, RCJMB04_5l5, SSRP1, SUPT4H1, SUPT5H, SUPT6H, TAF1, TAF10, TAF11, TAF12, TAF15, TAF2, TAF3, TAF4, TAF4B, TAF7, TAF8, TAF9, TBP, TCEA1, WDR61